L-kynurenine degradation in Neopipo cinnamomea

Class: Amino-acid degradation. Proteins placed by automatic annotation (unreviewed entries).

Sub-pathway: kynurenate from L-kynurenine
Step 1 of 2: kynurenine--oxoglutarate transaminase (EC 2.6.1.7); cysteine-S-conjugate beta-lyase (EC 4.4.1.13); kynurenine--glyoxylate transaminase (EC 2.6.1.63). Genes: Kyat3 (NEOCIN_R07039, A0A7K4R5N9)
  L-kynurenine + 2-oxoglutarate = kynurenate + L-glutamate + H2O [RHEA:65560]
  an S-substituted L-cysteine + H2O = a thiol + pyruvate + NH4(+) [RHEA:18121]
  L-kynurenine + glyoxylate = kynurenate + glycine + H2O [RHEA:65896]
  3-hydroxy-L-kynurenine + glyoxylate = xanthurenate + glycine + H2O [RHEA:65900]
